MapMan bin: Solute transport > carrier-mediated transport > MFS superfamily > DHA-1 family > metal chelator transporter (TCR)
Species: Populus trichocarpa
Database: MapMan bin assignment (PLAZA 5.0)
Identifier: 24.2.2.2.2
Parent bin: Solute transport > carrier-mediated transport > MFS superfamily > DHA-1 family

Genes assigned to this bin (6):
- LOC7474984 (uncharacterized LOC7474984)
- LOC7496897 (uncharacterized LOC7496897)
- LOC7477174 (uncharacterized LOC7477174)
- LOC7453664 (uncharacterized LOC7453664)
- LOC7486914 (uncharacterized LOC7486914)
- LOC7494001 (uncharacterized LOC7494001)
